EMBL GEMs Photobacterium jeanii R 40508: Threonine and Lysine Metabolism
Organism: Photobacterium jeanii R 40508
14 reactions and 20 genes.
The model file names no subsystems; reactions are grouped by the subsystem or pathway that their identifiers have in BiGG, VMH, KEGG or MetaCyc, so a group may be only a fragment of its pathway.

reaction | equation | compartment | EC | gene rule | PMID
ASPK: Aspartate kinase | L-Aspartate + ATP ⇌ 4-Phospho-L-aspartate + ADP | cytosol | 2.7.2.4 | WP_068330550.1 or WP_068330881.1 or WP_068330968.1 or WP_068334433.1 | -
ASAD: Aspartate-semialdehyde dehydrogenase | L-Aspartate 4-semialdehyde + NADP+ + Phosphate ⇌ 4-Phospho-L-aspartate + H+ + NADPH | cytosol | 1.2.1.11 | WP_068331789.1 or WP_068331997.1 | -
ATHRDHr: L-allo-threonine dehydrogenase | L-Allo-threonine + NADP+ ⇌ L-2-Amino-3-oxobutanoate + H+ + NADPH | cytosol | 1.1.1.381 | WP_068332998.1 | -
HSDy: Homoserine dehydrogenase (NADPH) | L-Homoserine + NADP+ ⇌ L-Aspartate 4-semialdehyde + H+ + NADPH | cytosol | 1.1.1.3 | WP_068330550.1 or WP_068330968.1 | -
DHDPS: Dihydrodipicolinate synthase | L-Aspartate 4-semialdehyde + Pyruvate → 2,3-Dihydrodipicolinate + H+ + 2 H2O | cytosol | - | WP_068330030.1 | -
DHDPRy: Dihydrodipicolinate reductase (NADPH) | 2,3-Dihydrodipicolinate + H+ + NADPH → NADP+ + 2,3,4,5-Tetrahydrodipicolinate | cytosol | 1.3.1.26 | WP_068331013.1 | -
THDPS: Tetrahydrodipicolinate succinylase | H2O + Succinyl-CoA + 2,3,4,5-Tetrahydrodipicolinate → CoA + N-Succinyl-2-L-amino-6-oxoheptanedioate | cytosol | 2.3.1.117 | WP_068331482.1 | -
SDPTA: Succinyldiaminopimelate transaminase | 2-Oxoglutarate + N-Succinyl-LL-2,6-diaminoheptanedioate ⇌ L-Glutamate + N-Succinyl-2-L-amino-6-oxoheptanedioate | cytosol | 2.6.1.17 | WP_068330575.1 | -
HSK: Homoserine kinase | ATP + L-Homoserine → ADP + H+ + O-Phospho-L-homoserine | cytosol | 2.7.1.39 | WP_068330969.1 | -
THRS: Threonine synthase | H2O + O-Phospho-L-homoserine → Phosphate + L-Threonine | cytosol | 4.2.3.1 | WP_068330970.1 | -
PTHRpp: Phospho-L-threonine phosphatase (periplasmic) | H2O + L-Threonine O-3-phosphate → Phosphate + L-Threonine | periplasm | 3.1.3 | WP_068330852.1 | -
SDPDS: Succinyl-diaminopimelate desuccinylase | H2O + N-Succinyl-LL-2,6-diaminoheptanedioate → LL-2,6-Diaminoheptanedioate + Succinate | cytosol | 3.5.1.18 | WP_068329772.1 or WP_068331536.1 or WP_068334874.1 or WP_084406476.1 | -
DAPE: Diaminopimelate epimerase | LL-2,6-Diaminoheptanedioate ⇌ Meso-2,6-Diaminoheptanedioate | cytosol | 5.1.1.7 | WP_068326116.1 | -
DAPDC: Diaminopimelate decarboxylase | Meso-2,6-Diaminoheptanedioate + H+ → CO2 + L-Lysine | cytosol | 4.1.1.20 | WP_068326114.1 | -

Genes: WP_068331789.1, WP_068331997.1, WP_068330550.1, WP_068330881.1, WP_068330968.1, WP_068334433.1, WP_068332998.1, WP_068326114.1, WP_068326116.1, WP_068331013.1, WP_068330030.1, WP_068330969.1, WP_068330852.1, WP_068329772.1, WP_068331536.1, WP_068334874.1, WP_084406476.1, WP_068330575.1, WP_068331482.1, WP_068330970.1